Pathway: D-Amino acid metabolism - Pseudomonas gorinensis
KEGG pathway psk00470
Organism: Pseudomonas gorinensis (Prokaryotes > Bacteria > other Gammaproteobacteria > Pseudomonas)
Derived from the reference map by orthology, which does not show that the pathway is active here.
Only part of this genome's gene assignments is listed here.
Class: Metabolism > Metabolism of other amino acids

[D-Arginine racemization, D-arginine => L-arginine (module M00947, complete in this genome)]
Step 1: D-Arginine => 5-Guanidino-2-oxopentanoate. D-Arginine + Acceptor + H2O <=> 5-Guanidino-2-oxopentanoate + Ammonia + Reduced acceptor (R11018, EC 1.4.99.6). Catalysed by D-arginine dehydrogenase: U771_12275.
Step 2: 5-Guanidino-2-oxopentanoate => L-Arginine. 5-Guanidino-2-oxopentanoate + NADH + H+ + Ammonia <=> L-Arginine + NAD+ + H2O (R11031, EC 1.4.1.25). Catalysed by L-arginine dehydrogenase: U771_12280. Alternatively: 5-Guanidino-2-oxopentanoate + NADPH + H+ + Ammonia <=> L-Arginine + NADP+ + H2O (R11032, EC 1.4.1.25). Catalysed by L-arginine dehydrogenase: U771_12280.

[Hydroxyproline degradation, trans-4-hydroxy-L-proline => 2-oxoglutarate (module M00948, partly present)]
Step 1: Hydroxyproline <=> cis-4-Hydroxy-D-proline (R03296, EC 5.1.1.8). Catalysed by 4-hydroxyproline epimerase: U771_17650.
Step 2: cis-4-Hydroxy-D-proline => 1-Pyrroline-4-hydroxy-2-carboxylate. Reaction R11428.
Step 3: 1-Pyrroline-4-hydroxy-2-carboxylate => 2,5-Dioxopentanoate. 1-Pyrroline-4-hydroxy-2-carboxylate + H2O <=> 2,5-Dioxopentanoate + Ammonia (R02280, EC 3.5.4.22). Catalysed by 1-pyrroline-4-hydroxy-2-carboxylate deaminase: U771_17655.
Step 4: 2,5-Dioxopentanoate => 2-Oxoglutarate. 2,5-Dioxopentanoate + NADP+ + H2O <=> 2-Oxoglutarate + NADPH + H+ (R00264, EC 1.2.1.26). Catalysed by 2,5-dioxopentanoate dehydrogenase: U771_12545, U771_17660.

[Further reactions]
- L-Arginine <=> D-Arginine (R00567, EC 5.1.1.10). Catalysed by amino-acid racemase: U771_15710.
- L-Alanine <=> D-Alanine (R00401, EC 5.1.1.1). Catalysed by alanine racemase: U771_30835.
- D-Alanine => D-Alanyl-D-alanine. ATP + 2 D-Alanine <=> ADP + Orthophosphate + D-Alanyl-D-alanine (R01150, EC 6.3.2.4). Catalysed by D-alanine-D-alanine ligase: U771_03900, U771_05920.
- L-Glutamine <=> D-Glutamine (R00579, EC 5.1.1.10). Catalysed by amino-acid racemase: U771_15710.
- D-Glutamine => D-Glutamate. D-Glutamine + H2O <=> D-Glutamate + Ammonia (R01579, EC 3.5.1.2, 3.5.1.38). Catalysed by glutaminase: U771_19110; glutamin-(asparagin-)ase: U771_21775.
- D-Glutamate => UDP-N-acetylmuramoyl-L-alanyl-D-glutamate. ATP + UDP-N-acetylmuramoyl-L-alanine + D-Glutamate <=> ADP + Orthophosphate + UDP-N-acetylmuramoyl-L-alanyl-D-glutamate (R02783, EC 6.3.2.9). Catalysed by UDP-N-acetylmuramoylalanine--D-glutamate ligase: murD (U771_05900).
- L-Glutamate <=> D-Glutamate (R00260, EC 5.1.1.3). Catalysed by glutamate racemase: U771_04245.
- L-Serine <=> D-Serine (R00589, EC 5.1.1.10). Catalysed by amino-acid racemase: U771_15710.
- D-Serine <=> Pyruvate. D-Serine <=> Pyruvate + Ammonia (R00221, EC 4.3.1.18). Catalysed by D-serine dehydratase: U771_14195.
- L-Ornithine <=> D-Ornithine (R00672, EC 5.1.1.10). Catalysed by amino-acid racemase: U771_15710.
- D-Phenylalanine => Phenylpyruvate. D-Phenylalanine + H2O + Quinone <=> Phenylpyruvate + Ammonia + Hydroquinone (R01374, EC 1.4.5.1). Catalysed by D-amino-acid dehydrogenase: U771_29655, U771_30839.
- L-Cysteine <=> D-Cysteine (R00903, EC 5.1.1.10). Catalysed by amino-acid racemase: U771_15710.
- D-Cysteine => Pyruvate. D-Cysteine + H2O <=> Hydrogen sulfide + Ammonia + Pyruvate (R01874, EC 4.4.1.15). Catalysed by D-cysteine desulfhydrase: U771_01495.
- LL-2,6-Diaminoheptanedioate <=> meso-2,6-Diaminoheptanedioate (R02735, EC 5.1.1.7). Catalysed by diaminopimelate epimerase: U771_10930, U771_18965, dapF (U771_30730).
- meso-2,6-Diaminoheptanedioate => L-Lysine. meso-2,6-Diaminoheptanedioate <=> L-Lysine + CO2 (R00451, EC 4.1.1.20). Catalysed by diaminopimelate decarboxylase: U771_30725.
- L-Lysine <=> D-Lysine (R00460, EC 5.1.1.10). Catalysed by amino-acid racemase: U771_15710.

[Modules complete in this genome]
- D-Arginine racemization, D-arginine => L-arginine (M00947)
